Pathway: One carbon pool by folate - Eikenella exigua
KEGG pathway eex00670
Organism: Eikenella exigua (Prokaryotes > Bacteria > Betaproteobacteria > Eikenella)
Derived from the reference map by orthology, which does not show that the pathway is active here.
Class: Metabolism > Metabolism of cofactors and vitamins

C1-unit interconversion, prokaryotes (module M00140, complete in this genome):
Step 1: Tetrahydrofolate <=> 5,10-Methylenetetrahydrofolate. 5,10-Methylenetetrahydrofolate + Glycine + H2O <=> Tetrahydrofolate + L-Serine (R00945, EC 2.1.2.1). Catalysed by glycine hydroxymethyltransferase: EZJ17_04245.
Step 2: 5,10-Methylenetetrahydrofolate <=> 5,10-Methenyltetrahydrofolate. 5,10-Methylenetetrahydrofolate + NADP+ <=> 5,10-Methenyltetrahydrofolate + NADPH (R01220, EC 1.5.1.5). Catalysed by methylenetetrahydrofolate dehydrogenase (NADP+) / methenyltetrahydrofolate cyclohydrolase: folD (EZJ17_07345).
Step 3: 5,10-Methenyltetrahydrofolate <=> 10-Formyltetrahydrofolate. 5,10-Methenyltetrahydrofolate + H2O <=> 10-Formyltetrahydrofolate + H+ (R01655, EC 3.5.4.9). Catalysed by methylenetetrahydrofolate dehydrogenase (NADP+) / methenyltetrahydrofolate cyclohydrolase: folD.
Step 4: 10-Formyltetrahydrofolate <=> Tetrahydrofolate. Tetrahydrofolate + Formate + ATP <=> ADP + Orthophosphate + 10-Formyltetrahydrofolate (R00943, EC 6.3.4.3). Catalysed by formate--tetrahydrofolate ligase: EZJ17_06810.

Further reactions:
  L-Methionine => S-Adenosyl-L-methionine. Orthophosphate + Diphosphate + S-Adenosyl-L-methionine <=> ATP + L-Methionine + H2O (R00177, EC 2.5.1.6). Catalysed by S-adenosylmethionine synthetase: EZJ17_02405.
  Tetrahydrofolate <=> 5,10-Methylenetetrahydrofolate. [Protein]-S8-aminomethyldihydrolipoyllysine + Tetrahydrofolate <=> Dihydrolipoylprotein + 5,10-Methylenetetrahydrofolate + Ammonia (R04125, EC 2.1.2.10). Catalysed by glycine cleavage system T protein (aminomethyltransferase): gcvT (EZJ17_08220).
  5,10-Methylenetetrahydrofolate <=> Dihydrofolate. dUMP + 5,10-Methylenetetrahydrofolate <=> Dihydrofolate + dTMP (R02101, EC 2.1.1.45). Catalysed by thymidylate synthase: EZJ17_08310.
  Dihydrofolate <=> Tetrahydrofolate. Tetrahydrofolate + NAD+ <=> Dihydrofolate + NADH + H+ (R00936, EC 1.5.1.3). Catalysed by dihydrofolate reductase: EZJ17_04125.
  Dihydrofolate <=> Tetrahydrofolate. Tetrahydrofolate + NADP+ <=> Dihydrofolate + NADPH + H+ (R00939, EC 1.5.1.3). Catalysed by dihydrofolate reductase: EZJ17_04125.
  5,10-Methenyltetrahydrofolate => Folinic acid. Folinic acid <=> 5,10-Methenyltetrahydrofolate + H2O (R02300, EC 2.1.2.10). Catalysed by glycine cleavage system T protein (aminomethyltransferase): gcvT.
  Folinic acid => 5,10-Methenyltetrahydrofolate. ATP + Folinic acid + H+ <=> ADP + Orthophosphate + 5,10-Methenyltetrahydrofolate (R02301, EC 6.3.3.2). Catalysed by 5-formyltetrahydrofolate cyclo-ligase: EZJ17_05620.
  5,10-Methenyltetrahydrofolate => Tetrahydrofolate. 5'-Phosphoribosylglycinamide + 5,10-Methenyltetrahydrofolate + H2O <=> 5'-Phosphoribosyl-N-formylglycinamide + Tetrahydrofolate (R04326, EC 2.1.2.2). Catalysed by phosphoribosylglycinamide formyltransferase 1: EZJ17_03215.
  10-Formyltetrahydrofolate <=> Tetrahydrofolate. 10-Formyltetrahydrofolate + 5'-Phosphoribosylglycinamide <=> Tetrahydrofolate + 5'-Phosphoribosyl-N-formylglycinamide (R04325, EC 2.1.2.2). Catalysed by phosphoribosylglycinamide formyltransferase 1: EZJ17_03215.
  10-Formyltetrahydrofolate <=> Tetrahydrofolate. 10-Formyltetrahydrofolate + 1-(5'-Phosphoribosyl)-5-amino-4-imidazolecarboxamide <=> Tetrahydrofolate + 1-(5'-Phosphoribosyl)-5-formamido-4-imidazolecarboxamide (R04560, EC 2.1.2.3). Catalysed by phosphoribosylaminoimidazolecarboxamide formyltransferase / IMP cyclohydrolase: purH (EZJ17_05765).
  Folate => Tetrahydrofolate. Tetrahydrofolate + 2 NAD+ <=> Folate + 2 NADH + 2 H+ (R00937, EC 1.5.1.3). Catalysed by dihydrofolate reductase: EZJ17_04125.
  Folate => Tetrahydrofolate. Tetrahydrofolate + 2 NADP+ <=> Folate + 2 NADPH + 2 H+ (R00940, EC 1.5.1.3). Catalysed by dihydrofolate reductase: EZJ17_04125.
  Folate <=> Dihydrofolate. Dihydrofolate + NAD+ <=> Folate + NADH + H+ (R02235, EC 1.5.1.3). Catalysed by dihydrofolate reductase: EZJ17_04125.
  Folate <=> Dihydrofolate. Dihydrofolate + NADP+ <=> Folate + NADPH + H+ (R02236, EC 1.5.1.3). Catalysed by dihydrofolate reductase: EZJ17_04125.

Other genes on the map:
  EZJ17_02645: glycine dehydrogenase (aminomethyl-transferring) [K00281; EC 1.4.4.2]
  lpdA (EZJ17_08590): dihydrolipoyl dehydrogenase [K00382; EC 1.8.1.4]
  lpdA (EZJ17_08920): dihydrolipoyl dehydrogenase [K00382; EC 1.8.1.4]
  EZJ17_09080: dihydrolipoyl dehydrogenase [K00382; EC 1.8.1.4]
  gcvH (EZJ17_08205): glycine cleavage system protein GcvH [K02437]

Modules complete in this genome:
  Tetrahydrofolate biosynthesis, GTP => THF (M00126)
  C1-unit interconversion, prokaryotes (M00140)
  Glycine cleavage system (M00621)
